Cellular respiration > tricarboxylic acid cycle > succinyl-CoA ligase heterodimer > subunit beta
Setaria viridis, MapMan bin assignment (PLAZA 5.0)

Identifier: 2.3.5.2
Parent bin: Cellular respiration > tricarboxylic acid cycle > succinyl-CoA ligase heterodimer

Genes assigned to this bin (1):
- LOC117862595 (succinate--CoA ligase [ADP-forming] subunit beta, mitochondrial)
